# Nutrient uptake > metal homeostasis > iron > long-distance iron transport > ferric cation chelator protein (FPN)

Organism: Trifolium pratense
Source: MapMan bin assignment (PLAZA 5.0)

Genes assigned to this bin (1):
- TPR.G5208

Identifier: 25.4.2.5.2
Parent bin: Nutrient uptake > metal homeostasis > iron > long-distance iron transport
